Protein biosynthesis > organelle machinery > plastidial ribosome > large ribosomal subunit proteome > component psRPL22
Hordeum vulgare, MapMan bin assignment (PLAZA 5.0)

Identifier: 17.7.2.1.20
Parent bin: Protein biosynthesis > organelle machinery > plastidial ribosome > large ribosomal subunit proteome

Genes assigned to this bin (1):
- Horvu_MOREX_2H01G373300
